Neurospora hispaniola FGSC 10403 v1.0 (Neuhi1)

Carbohydrate-active enzymes of this genome, by CAZy family (JGI protein ids).
Taxonomy ID: 588809
Lineage: cellular organisms; Eukaryota; Opisthokonta; Fungi; Dikarya; Ascomycota; saccharomyceta; Pezizomycotina; leotiomyceta; sordariomyceta; Sordariomycetes; Sordariomycetidae; Sordariales; Sordariaceae; Neurospora
PMID: 37820761
Glycoside Hydrolases (GH) in 183 proteins; GlycosylTransferases (GT) in 89 proteins; Polysaccharide Lyases (PL) in 5 proteins; Carbohydrate Esterases (CE) in 22 proteins; Auxiliary Activitys (AA) in 49 proteins; Carbohydrate-Binding Modules (CBM) in 46 proteins

GH1
  116378
GH2
  316644
  333074
  393492
  436200
  312032
GH3
  338883
  337111
  389180
  401416
  398021
  400814
  321636
  380241
  85612
  363258
GH5
  237286
  372891
  398301
  320190
  404465
  231221
GH6
  392906
  317055
GH7
  408683
  404554
  453291
  133471
GH7+CBM1
  408228
GH10
  379145
  381082
  435194
  428147
GH10+CBM1
  316952
GH11
  96407
GH11+CBM1
  351538
GH12
  313552
GH13
  180376
  407641
  343404
  432297
  106176
GH13+CBM20
  401879
GH13+GH133
  84647
GH13+GT5
  399122
  342079
GH15
  393040
GH15+CBM20
  318049
GH16
  450751
  388567
  305827
  205046
  204091
  70483
  220698
  137443
  114368
  24213
  205199
  427483
  427791
GH16+CBM1
  155102
GH17
  309634
  60488
  376001
  215618
  45090
GH18
  310706
  416082
  25136
  393966
  390829
  400087
  445791
  328004
GH18+CBM1
  446904
GH20
  70281
GH25
  402629
GH26
  455555
GH28
  245231
  324647
GH30
  390469
  221290
GH31
  52362
  5292
  43174
  35613
  321603
GH32
  415463
GH35
  87227
  306871
GH36
  406207
GH37
  36032
  79364
GH38
  75963
GH43
  402489
  326266
  384633
  137050
  354927
GH43+CBM35
  436237
GH43+CBM91
  54921
GH45+CBM1
  134643
GH47
  396265
  369885
  432259
  98573
  231116
  362727
  43964
  64045
GH51
  228363
GH53
  78573
GH54
  178857
GH55
  129173
  149286
  149813
  419999
  203785
GH63
  369386
GH64
  109244
  434603
GH67
  402356
GH71
  77083
  148146
GH71+CBM24
  138429
GH71+CBM24+CBM24
  404946
GH71+CBM24+CBM24+CBM24
  102271
GH72
  443604
  366665
  19150
  429624
GH72+CBM43
  368794
GH74+CBM1
  317870
GH75
  375317
GH76
  399589
  115124
  242185
  36815
  445539
  324059
  345355
  232271
  14117
GH78
  101497
GH79
  233851
  353087
GH81
  339018
GH92
  150987
  245824
GH93
  389181
  415960
GH94
  47710
GH105
  185191
GH114
  135363
GH115
  50470
GH125
  312003
  386345
  234506
GH128
  405587
  54754
  238167
  407863
GH131
  124494
GH131+CBM1
  397238
GH132
  211160
  383881
GH142+CBMnc
  153334
GH152
  89581
GH154
  32430
GHnc
  317937
  410364
  406242
  305910
  395571
GT1
  445218
  120425
  389791
  309769
  100884
  342983
  161001
  315624
GT2
  222387
  426339
  323031
  205995
  215399
  129989
  36606
  346157
  60600
  9471
  448486
  310864
GT3
  401376
GT4
  327066
  420777
  361302
  135431
  382114
  143316
GT8
  119506
  392420
GT15
  25043
  398243
  143473
  50130
  103909
GT20
  326935
  310270
  133318
GT21
  18197
GT22
  356735
  422199
  335912
  387124
GT24
  365152
GT31
  407609
  237268
GT32
  247777
  88468
  388779
  453133
  368656
GT33
  415766
GT34
  360144
  309763
GT35
  325584
GT39
  171624
  312275
  362359
GT41
  23260
GT48
  45141
GT50
  391222
GT55
  313686
GT57
  310025
  315123
GT58
  322291
GT59
  247415
GT62
  39207
  447318
  185891
GT66
  361586
GT69
  322482
  135873
GT71
  390840
GT76
  136889
GT90
  316038
  415197
  362794
  355276
GT139
  143478
GTnc
  368654
  455481
  3622
  36060
  407630
  135137
  204970
  393469
  350951
PL1
  323971
PL3
  233841
PL4
  396024
PL20
  399282
PL42
  373761
CE1
  319176
  367884
  431580
CE1+CBM1
  85604
CE3
  324786
  209985
CE4
  102193
  310607
  367431
CE5
  391022
  347995
CE5+CBM1
  428478
CE8
  379246
CE9
  152862
CE12
  190677
CE15
  81353
  436128
CE16
  386784
CEnc
  372691
AA1
  333826
  134416
  415935
  442405
  49914
  399098
  318364
  7606
  207463
  43215
AA2
  68828
AA3
  367134
  321022
  380414
  317219
  53929
AA5
  411260
AA6
  375228
AA7
  314678
AA8
  454756
  404725
  321294
AA8+AA3
  135889
AA8+AA3+CBM1
  118243
AA9
  325347
  161337
  137171
  93741
  313726
  386046
  222979
  309051
AA9+CBM1
  2444
  447770
  95169
  81879
  314441
  430566
AA11
  451665
  24717
  318978
  337443
AA12
  1066
  412770
  316766
AA13+CBM20
  318173
CBM1+CE16
  390321
CBM1+GH5
  83780
CBM1+GH6
  4893
CBM18+CE4
  403426
CBM18+GH16
  394383
CBM18+GH18
  241685
CBM21
  131144
CBM32+AA5
  310318
CBM38+GH32
  36835
CBM48
  16180
  428619
CBM48+GH13
  405346
CBM50
  323190
CBM50+CBM50
  455690
CBM50+CBM50+CBM18+GH18
  203135
CBM50+CBM50+CBM50+CBM50
  366359
CBM52
  313059
CBM87+CE18
  135128